Tricarboxylic acid cycle in Sphingobacterium alimentarium

Class: Carbohydrate metabolism. Proteins placed by automatic annotation (unreviewed entries).

Sub-pathway: (S)-malate from fumarate
Step 1 of 1: fumarate hydratase (EC 4.2.1.2). Genes: fumC (EDC17_1001120, A0A4V2VUN2)
  (S)-malate = fumarate + H2O [RHEA:12460]

Sub-pathway: oxaloacetate from (S)-malate (quinone route)
Step 1 of 1: malate dehydrogenase (quinone) (EC 1.1.5.4). Genes: mqo (EDC17_101031, A0A4R3VZ50)
  (S)-malate + a quinone = a quinol + oxaloacetate [RHEA:46012]

Sub-pathway: isocitrate from oxaloacetate
Step 1 of 2: citrate synthase (unknown stereospecificity) (EC 2.3.3.16); citrate (Si)-synthase (EC 2.3.3.1). Genes: EDC17_1001183 (A0A4R3W0V8)
  oxaloacetate + acetyl-CoA + H2O = citrate + CoA + H(+) [RHEA:16845]
Step 2 of 2: aconitate hydratase (EC 4.2.1.3). Genes: EDC17_10359 (A0A4R3VR77)
  citrate = D-threo-isocitrate [RHEA:10336]

Sub-pathway: succinate from succinyl-CoA (ligase route)
Step 1 of 1: succinate--CoA ligase (ADP-forming) (EC 6.2.1.5); succinate--CoA ligase (GDP-forming) (EC 6.2.1.4). Genes: sucD (EDC17_10578, A0A4R3VQ73), sucC (EDC17_101937, A0A4R3VXV5)
  succinate + ATP + CoA = succinyl-CoA + ADP + phosphate [RHEA:17661]
  GTP + succinate + CoA = succinyl-CoA + GDP + phosphate [RHEA:22120]
